Tricarboxylic acid cycle in Gossypium klotzschianum

Class: Carbohydrate metabolism. Proteins placed by automatic annotation (unreviewed entries).

Sub-pathway: succinate from succinyl-CoA (ligase route)
Step 1 of 1: succinate--CoA ligase (ADP-forming) (EC 6.2.1.5). Genes: Goklo_000570 (A0A7J8VXG5)
  succinate + ATP + CoA = succinyl-CoA + ADP + phosphate [RHEA:17661]

Sub-pathway: fumarate from succinate (eukaryal route)
Step 1 of 1: succinate dehydrogenase (EC 1.3.5.1). Genes: Goklo_023764 (A0A7J8TRW9), Goklo_002699 (A0A7J8VTW1)
  a quinone + succinate = fumarate + a quinol [RHEA:40523]

Not placed at a step:
Other members. Genes: Goklo_008324 (A0A7J8UZQ9), Goklo_024344 (A0A7J8W4A2)
